EMBL GEMs Angelakisella massiliensis Marseille P3217: Cofactor and Prosthetic Group Biosynthesis
Organism: Angelakisella massiliensis Marseille P3217
100 reactions and 66 genes.
The model file names no subsystems; reactions are grouped by the subsystem or pathway that their identifiers have in BiGG, VMH, KEGG or MetaCyc, so a group may be only a fragment of its pathway.

- 4-amino-4-deoxychorismate → 4-Aminobenzoate + H+ + Pyruvate in the cytosol. 4-aminobenzoate synthase (EC 4.1.3.38), encoded by WP_071429023.1.
- Glyceraldehyde 3-phosphate + H+ + Pyruvate → CO2 + 1-deoxy-D-xylulose 5-phosphate in the cytosol. 1-deoxy-D-xylulose 5-phosphate synthase (EC 2.2.1.7), no gene assigned.
- 1-deoxy-D-xylulose 5-phosphate + H+ + NADPH → 2-C-methyl-D-erythritol 4-phosphate + NADP+ in the cytosol. 1-deoxy-D-xylulose reductoisomerase (EC 1.1.1.267), no gene assigned.
- 2-C-methyl-D-erythritol 4-phosphate + CTP + H+ → 4-(cytidine 5'-diphospho)-2-C-methyl-D-erythritol + Diphosphate in the cytosol. 2-C-methyl-D-erythritol 4-phosphate cytidylyltransferase (EC 2.7.7.60), encoded by WP_083389775.1.
- 4-(cytidine 5'-diphospho)-2-C-methyl-D-erythritol + ATP → 2-phospho-4-(cytidine 5'-diphospho)-2-C-methyl-D-erythritol + ADP + H+ in the cytosol. 4-(cytidine 5'-diphospho)-2-C-methyl-D-erythritol kinase (EC 2.7.1.148), encoded by WP_071428936.1.
- 2-phospho-4-(cytidine 5'-diphospho)-2-C-methyl-D-erythritol → 2-C-methyl-D-erythritol 2,4-cyclodiphosphate + CMP in the cytosol. 2-C-methyl-D-erythritol 2,4-cyclodiphosphate synthase (EC 4.6.1.12), no gene assigned.
- 2-C-methyl-D-erythritol 2,4-cyclodiphosphate + NADH → 1-hydroxy-2-methyl-2-(E)-butenyl 4-diphosphate + H2O + NAD+ in the cytosol. 2C-methyl-D-erythritol 2,4 cyclodiphosphate dehydratase, encoded by WP_071433432.1 or WP_071434082.1.
- H+ + 1-hydroxy-2-methyl-2-(E)-butenyl 4-diphosphate + NADH → Dimethylallyl diphosphate + H2O + NAD+ in the cytosol. 1-hydroxy-2-methyl-2-(E)-butenyl 4-diphosphate reductase (dmpp) (EC 1.17.1.2), encoded by WP_071428898.1.
- Dimethylallyl diphosphate + Isopentenyl diphosphate → Geranyl diphosphate + Diphosphate in the cytosol. Dimethylallyltranstransferase (EC 2.5.1.1), encoded by WP_083390023.1.
- Geranyl diphosphate + Isopentenyl diphosphate → Farnesyl diphosphate + Diphosphate in the cytosol. Geranyltranstransferase (EC 2.5.1.10), encoded by WP_083390023.1.
- Farnesyl diphosphate + 5 Isopentenyl diphosphate → All-trans-Octaprenyl diphosphate + 5 Diphosphate in the cytosol. Octaprenyl pyrophosphate synthase (EC 2.5.1.90), no gene assigned.
- 1,4-Dihydroxy-2-naphthoate + All-trans-Octaprenyl diphosphate → 2-Demethylmenaquinone 8 + CO2 + H+ + Diphosphate in the cytosol. 1,4-dihydroxy-2-naphthoate octaprenyltransferase, no gene assigned.
- Farnesyl diphosphate + 8 Isopentenyl diphosphate → 8 Diphosphate + Undecaprenyl diphosphate in the cytosol. Undecaprenyl diphosphate synthase (EC 2.5.1, 2.5.1.31, 2.5.1.), encoded by WP_071433426.1 or WP_071434930.1.
- Isopentenyl diphosphate ⇌ Dimethylallyl diphosphate in the cytosol. Isopentenyl-diphosphate D-isomerase (EC 5.3.3.2), encoded by WP_071429045.1 or WP_071429859.1.
- H+ + 1-hydroxy-2-methyl-2-(E)-butenyl 4-diphosphate + NADH → H2O + Isopentenyl diphosphate + NAD+ in the cytosol. 1-hydroxy-2-methyl-2-(E)-butenyl 4-diphosphate reductase (ipdp) (EC 1.17.1.2), encoded by WP_071428898.1.
- 1-deoxy-D-xylulose 5-phosphate + NAD+ + O-Phospho-4-hydroxy-L-threonine → CO2 + H+ + 2 H2O + NADH + Pyridoxine 5'-phosphate + Phosphate in the cytosol. Pyridoxine 5'-phosphate synthase, no gene assigned.
- O2 + Pyridoxine 5'-phosphate → Hydrogen peroxide + Pyridoxal 5'-phosphate in the cytosol. Pyridoxine 5'-phosphate oxidase (EC 1.4.3.5), encoded by WP_071434397.1.
- D-Alanine + Pyridoxal 5'-phosphate → Pyridoxamine 5'-phosphate + Pyruvate in the cytosol. D-alanine transaminase, no gene assigned.
- H2O + Pyridoxamine 5'-phosphate → Phosphate + Pyridoxamine in the cytosol. Hypothetical enyme (EC 3.1.3.74), encoded by WP_071432974.1 or WP_071433570.1.
- ATP + Pyridoxamine → ADP + H+ + Pyridoxamine 5'-phosphate in the cytosol. Pyridoxamine kinase (EC 2.7.1.35), encoded by WP_071430836.1.
- H2O + O2 + Pyridoxamine 5'-phosphate → Hydrogen peroxide + Ammonium + Pyridoxal 5'-phosphate in the cytosol. Pyridoxamine 5'-phosphate oxidase (EC 1.4.3.5), encoded by WP_071434397.1.
- H2O + Pyridoxal 5'-phosphate → Phosphate + Pyridoxal in the cytosol. Pyridoxal 5-phosphate phosphatase (EC 3.1.3.74), encoded by WP_071432974.1 or WP_071432980.1 or WP_071433570.1.
- ATP + Pyridoxal → ADP + H+ + Pyridoxal 5'-phosphate in the cytosol. Pyridoxal kinase (EC 2.7.1.35), encoded by WP_071430836.1.
- H2O + Pyridoxine 5'-phosphate → Phosphate + Pyridoxine in the cytosol. Pyridoxine 5-phosphate phosphatase (EC 3.1.3.74), encoded by WP_071432974.1 or WP_071432980.1 or WP_071433570.1.
- ATP + Pyridoxine → ADP + H+ + Pyridoxine 5'-phosphate in the cytosol. Pyridoxine kinase (EC 2.7.1.35), encoded by WP_071430836.1.
- ATP + L-Cysteine + 1-deoxy-D-xylulose 5-phosphate + L-Tyrosine → 4-Methyl-5-(2-phosphoethyl)-thiazole + L-Alanine + AMP + CO2 + H+ + H2O + Diphosphate + 4-Hydroxy-benzyl alcohol in the cytosol. Thiazole phosphate synthesis, encoded by WP_071431729.1 and WP_071432358.1.
- 2-Methyl-4-amino-5-hydroxymethylpyrimidine diphosphate + 4-Methyl-5-(2-phosphoethyl)-thiazole + H+ → Diphosphate + Thiamin monophosphate in the cytosol. Thiamine-phosphate diphosphorylase (EC 2.5.1.3), encoded by WP_071432594.1 or WP_071435090.1.
- ATP + Thiamin monophosphate → ADP + Thiamine diphosphate in the cytosol. Thiamine-phosphate kinase (EC 2.7.4.16), no gene assigned.
- 2 H2O + Thiamine diphosphate → H+ + 2 Phosphate + Thiamin in the cytosol. Acidphosphatase (EC 3.1.3.2), no gene assigned.
- ATP + Thiamin → ADP + H+ + Thiamin monophosphate in the cytosol. Thiamine kinase (EC 2.7.1.89), encoded by WP_071434772.1.
- 5-amino-1-(5-phospho-D-ribosyl)imidazole + H2O + NAD+ → 4-Amino-2-methyl-5-phosphomethylpyrimidine + 2 Formate + 3 H+ + NADH in the cytosol. 4-amino-2-methyl-5-phosphomethylpyrimidine synthetase, encoded by WP_071433168.1.
- 4-Amino-2-methyl-5-phosphomethylpyrimidine + ATP → 2-Methyl-4-amino-5-hydroxymethylpyrimidine diphosphate + ADP in the cytosol. Phosphomethylpyrimidine kinase (EC 2.7.4.7), encoded by WP_071435090.1.
- Dethiobiotin + 2 Sulfur ⇌ Biotin + Hydrogen sulfide in the cytosol. Biotin synthase (EC 2.8.1.6), no gene assigned.
- GTP + H2O → Cyclic pyranopterin monophosphate + Diphosphate in the cytosol. Cyclic pyranopterin monophosphate synthase (EC 4.1.99.18), encoded by WP_071434241.1 and WP_071434243.1.
- Cyclic pyranopterin monophosphate + Cu2+ + 2 MoaD Protein with thiocarboxylate → 5 H+ + 2 MoaD Protein with carboxylate + Molybdopterin in the cytosol. Molybdopterin synthase, no gene assigned.
- ATP + H+ + MoaD Protein with carboxylate → MoaD Protein with bound AMP + Diphosphate in the cytosol. Molybdopterin synthase sulfurylase, encoded by WP_071431729.1.
- IscS with bound sulfur + MoaD Protein with bound AMP + NADH → AMP + IscS sulfur acceptor protein + MoaD Protein with thiocarboxylate + NAD+ in the cytosol. MoaD sulfuration (nadh, assumed), no gene assigned.
- L-Cysteine + IscS sulfur acceptor protein → L-Alanine + IscS with bound sulfur in the cytosol. ISC Cysteine desulfuration, encoded by WP_071429035.1.
- [2Fe-1S] desulfurated iron-sulfur cluster + IscS with bound sulfur + IscU scaffold protein → 4 H+ + IscS sulfur acceptor protein + IscU with bound [2Fe-2S] cluster in the cytosol. ISC [2Fe-2S] regeneration, encoded by WP_071429035.1 and WP_071429036.1.
- FADH2 + 2 Fe2+ + 2 IscS with bound sulfur + IscU with bound [2Fe-2S] cluster → FAD + 6 H+ + 2 IscS sulfur acceptor protein + IscU with two bound [2Fe-2S] clusters in the cytosol. ISC [2Fe-2S] Synthesis II, encoded by WP_071429035.1 and WP_071429036.1.
- FADH2 + 2 H+ + IscU with two bound [2Fe-2S] clusters → FAD + IscU with bound [4Fe-4S] cluster in the cytosol. ISC [4Fe-4S] Reduction, encoded by WP_071429036.1 or (WP_071429035.1 and WP_071429036.1).
- 4 H+ + IscU with bound [4Fe-4S] cluster → [4Fe-4S] iron-sulfur cluster + IscU scaffold protein in the cytosol. ISC [4Fe-4S] Transfer, encoded by WP_071429035.1 and WP_071429036.1.
- [4Fe-4S] iron-sulfur cluster + 2 S-Adenosyl-L-methionine + H+ + NAD+ + Octanoate (protein bound) → [2Fe-2S] iron-sulfur cluster + 2 5'-Deoxyadenosine + 2 Fe2+ + Lipoate (protein bound) + 2 L-Methionine + NADH in the cytosol. Lipoate synthase, no gene assigned.
- [2Fe-2S] iron-sulfur cluster + S-Adenosyl-L-methionine + Dethiobiotin → [2Fe-1S] desulfurated iron-sulfur cluster + Biotin + 5'-Deoxyadenosine + H+ + L-Methionine in the cytosol. Biotin synthase, no gene assigned.
- 5'-Deoxyadenosine + H2O → 5'-deoxyribose + Adenine in the cytosol. 5'-deoxyadenosine nuclosidase, encoded by WP_071434001.1.
- Fe2+ + Protoporphyrin → 2 H+ + Protoheme in the cytosol. Ferrochelatase (EC 4.99.1.1), no gene assigned.
- 4 H+ + IscU with bound [2Fe-2S] cluster → [2Fe-2S] iron-sulfur cluster + IscU scaffold protein in the cytosol. ISC [2Fe-2S] Transfer, encoded by WP_071429035.1 and WP_071429036.1.
- ATP + H+ + Molybdopterin → Adenylated molybdopterin + Diphosphate in the cytosol. Molybdopterin adenylyltransferase (EC 2.7.7.75), encoded by WP_071434249.1.
- Molybdenum cofactor + Adenylated molybdopterin → AMP + Bis-molybdenum cofactor + Cu2+ in the cytosol. Bis-molybdenum cofactor synthase, encoded by WP_071434239.1.
- Bis-molybdenum cofactor + GTP + H+ → Bis-molybdopterin mono-guanine dinucleotide + Diphosphate in the cytosol. Bis-molybdopterin guanine dinucleotide synthase (single GDP), encoded by WP_071429346.1.
- Bis-molybdopterin mono-guanine dinucleotide + GTP + H+ → Bis-molybdopterin guanine dinucleotide + Diphosphate in the cytosol. Bis-molybdopterin guanine dinucleotide synthase, encoded by WP_071429346.1.
- 2 H+ + Molybdate + Adenylated molybdopterin → AMP + Cu2+ + H2O + Molybdenum cofactor in the cytosol. Molybdenum cofactor synthase, encoded by WP_071434239.1.
- ATP + Dihydropteroate + L-Glutamate → ADP + 7,8-Dihydrofolate + H+ + Phosphate in the cytosol. Dihydrofolate synthase (EC 6.3.2.17), encoded by WP_083389939.1.
- 7,8-Dihydrofolate + H+ + NADPH ⇌ NADP+ + 5,6,7,8-Tetrahydrofolate in the cytosol. Dihydrofolate reductase (EC 1.5.1.3), no gene assigned.
- D-Erythrose 4-phosphate + H2O + NAD+ ⇌ 4-Phospho-D-erythronate + 2 H+ + NADH in the cytosol. Erythrose 4-phosphate dehydrogenase (EC 1.2.1.72), encoded by WP_071431406.1.
- 4-Phospho-D-erythronate + NAD+ ⇌ H+ + NADH + 2-Oxo-3-hydroxy-4-phosphobutanoate in the cytosol. Erythronate 4-phosphate (4per) dehydrogenase (EC 1.1.1.290), no gene assigned.
- L-Glutamate + 2-Oxo-3-hydroxy-4-phosphobutanoate ⇌ 2-Oxoglutarate + O-Phospho-4-hydroxy-L-threonine in the cytosol. O-Phospho-4-hydroxy-L-threonine:2-oxoglutarate aminotransferase (EC 2.6.1.52), encoded by WP_071431588.1.
- H2O + O-Phospho-4-hydroxy-L-threonine → 4-Hydroxy-L-threonine + Phosphate in the cytosol. 4-Hydroxy-L-threonine synthase (EC 4.2.3.1), encoded by WP_071434728.1.
- 4-Hydroxy-L-threonine + ATP → ADP + H+ + O-Phospho-4-hydroxy-L-threonine in the cytosol. 4-Hydroxy-L-threonine kinase (EC 2.7.1), no gene assigned.
- ATP + GDP → AMP + H+ + Guanosine 3',5'-bis(diphosphate) in the cytosol. GDP diphosphokinase (EC 2.7.6.5), encoded by WP_071434471.1.
- H2O + Guanosine 3',5'-bis(diphosphate) → GDP + Diphosphate in the cytosol. Guanosine-3',5'-bis(diphosphate) 3'-diphosphatase (EC 3.1.7.2), no gene assigned.
- Oxidized glutathione + H+ + NADPH ⇌ 2 Reduced glutathione + NADP+ in the cytosol. Glutathione oxidoreductase (EC 1.8.1.7), no gene assigned.
- GTP + H2O → 2-Amino-4-hydroxy-6-(erythro-1,2,3-trihydroxypropyl)dihydropteridine triphosphate + Formate + H+ in the cytosol. GTP cyclohydrolase I (EC 3.5.4.16), no gene assigned.
- 2-Amino-4-hydroxy-6-(erythro-1,2,3-trihydroxypropyl)dihydropteridine triphosphate + H2O → Dihydroneopterin monophosphate + H+ + Diphosphate in the cytosol. Dihydroneopterin triphosphate pyrophosphatase (EC 3.6.1.67), encoded by WP_071429722.1 or WP_071429971.1.
- Dihydroneopterin monophosphate + H2O → Dihydroneopterin + Phosphate in the cytosol. Dihydroneopterin monophosphate dephosphorylase (EC 3.6.1.-), encoded by WP_071429722.1 or WP_071429971.1.
- ATP + GTP → AMP + Guanosine 3'-diphosphate 5'-triphosphate + H+ in the cytosol. GTP diphosphokinase (EC 2.7.6.5), encoded by WP_071429855.1 or WP_071434471.1.
- Guanosine 3'-diphosphate 5'-triphosphate + H2O → GTP + Diphosphate in the cytosol. Guanosine 3'-diphosphate 5'-triphosphate 3'-diphosphatase (EC 3.1.7.2), no gene assigned.
- 4-Methyl-5-(2-hydroxyethyl)-thiazole + ATP → 4-Methyl-5-(2-phosphoethyl)-thiazole + ADP + H+ in the cytosol. Hydroxyethylthiazole kinase (EC 2.7.1.50), encoded by WP_071432592.1.
- 4-Amino-5-hydroxymethyl-2-methylpyrimidine + ATP → 4-Amino-2-methyl-5-phosphomethylpyrimidine + ADP + H+ in the cytosol. Hydroxymethylpyrimidine kinase (ATP) (EC 2.7.1.49), encoded by WP_071430836.1 or WP_071435090.1.
- Chorismate ⇌ Isochorismate in the cytosol. Isochorismate synthase (EC 5.4.4.2), no gene assigned.
- ATP + Lipoate → Lipoyl-AMP + Diphosphate in the cytosol. Lipoate-ATP adenylate transferase (EC 2.7.7.63), encoded by WP_071433016.1.
- Lipoyl-AMP → AMP + Lipoate (protein bound) in the cytosol. Lipoyl-adenylate protein ligase, encoded by WP_071433016.1.
- H2O + NAD+ → AMP + 2 H+ + NMN in the cytosol. NAD diphosphatase (EC 3.6.1.9), encoded by WP_071433799.1.
- ATP + H+ + NMN → NAD+ + Diphosphate in the cytosol. Nicotinamide-nucleotide adenylyltransferase (EC 2.7.7.18), no gene assigned.
- H2O + NMN → H+ + Nicotinamide + Alpha-D-Ribose 5-phosphate in the cytosol. NMN nucleosidase (EC 3.2.2.14), no gene assigned.
- H2O + Nicotinamide → Nicotinate + Ammonium in the cytosol. Nicotinamidase (EC 3.5.1.19), encoded by WP_071430475.1.
- ATP + NAD+ → ADP + H+ + NADP+ in the cytosol. NAD kinase (EC 2.7.1.23), encoded by WP_071433607.1.
- ATP + Deamino-NAD+ + Ammonium → AMP + H+ + NAD+ + Diphosphate in the cytosol. NAD synthase (nh3) (EC 6.3.1.5), encoded by WP_071430212.1 or WP_071430451.1 or WP_071432636.1.
- ATP + H+ + Octanoate (n-C8:0) → AMP + Octanoate (protein bound) + Diphosphate in the cytosol. Octanoate non-lipoylated apo domain ligase, encoded by WP_071433016.1.
- ATP + (R)-Pantothenate → D-4'-Phosphopantothenate + ADP + H+ in the cytosol. Pantothenate kinase (EC 2.7.1.33), encoded by WP_071430294.1 or WP_071432225.1.
- D-4'-Phosphopantothenate + CTP + L-Cysteine → N-((R)-4-Phosphopantothenoyl)-L-cysteine + CMP + H+ + Diphosphate in the cytosol. Phosphopantothenate-cysteine ligase (EC 6.3.2.5), encoded by WP_071432228.1.
- N-((R)-4-Phosphopantothenoyl)-L-cysteine + H+ → CO2 + Pantetheine 4'-phosphate in the cytosol. Phosphopantothenoylcysteine decarboxylase (EC 4.1.1.36), encoded by WP_071432228.1.
- ATP + H+ + Pantetheine 4'-phosphate → Dephospho-CoA + Diphosphate in the cytosol. Pantetheine-phosphate adenylyltransferase (EC 2.7.7.3), encoded by WP_071432443.1 or WP_071434838.1.
- ATP + Dephospho-CoA → ADP + CoA + H+ in the cytosol. Dephospho-CoA kinase (EC 2.7.1.24), encoded by WP_071429060.1.
- ATP + Riboflavin → ADP + FMN + H+ in the cytosol. Riboflavin kinase (EC 2.7.1.26), encoded by WP_071432955.1.
- ATP + FMN + H+ → FAD + Diphosphate in the cytosol. FMN adenylyltransferase (EC 2.7.7.2), encoded by WP_071432955.1.
- FMN + H+ + NADH → Reduced FMN + NAD+ in the cytosol. FMN reductase (EC 1.5.1.42), encoded by WP_071433864.1.
- 2-Succinyl-6-hydroxy-2,4-cyclohexadiene-1-carboxylate → H2O + O-Succinylbenzoate in the cytosol. O-succinylbenzoate-CoA synthase (EC 4.2.1.113), encoded by WP_071428961.1.
- ATP + CoA + O-Succinylbenzoate → AMP + Diphosphate + O-Succinylbenzoyl-CoA in the cytosol. O-succinylbenzoate-CoA ligase (EC 6.2.1.26), no gene assigned.
- O-Succinylbenzoyl-CoA → CoA + 1,4-Dihydroxy-2-naphthoate in the cytosol. Naphthoate synthase (EC 4.1.3.36), no gene assigned.
- Coproporphyrinogen III + 2 H+ + O2 → 2 CO2 + 2 H2O + Protoporphyrinogen IX in the cytosol. Coproporphyrinogen oxidase (O2 required) (EC 1.3.3.3), encoded by WP_071431508.1 or WP_071434464.1.
- 1.5 O2 + Protoporphyrinogen IX → 3 H2O + Protoporphyrin in the cytosol. Protoporphyrinogen oxidase (aerobic) (EC 1.3.3.4), encoded by WP_083390040.1.
- 2 S-Adenosyl-L-methionine + Coproporphyrinogen III → 2 CO2 + 2 5'-Deoxyadenosine + 2 L-Methionine + Protoporphyrinogen IX in the cytosol. Oxygen Independent coproporphyrinogen-III oxidase (EC 1.3.99.22), encoded by WP_071431299.1 or WP_083390036.1.
- L-Glutamate 1-semialdehyde ⇌ 5-Amino-4-oxopentanoate in the cytosol. Glutamate-1-semialdehyde aminotransferase (EC 5.4.3.8), encoded by WP_071430078.1.
- 2 5-Amino-4-oxopentanoate → H+ + 2 H2O + Porphobilinogen in the cytosol. Porphobilinogen synthase (EC 4.2.1.24), encoded by WP_071430076.1.
- H2O + 4 Porphobilinogen → Hydroxymethylbilane + 4 Ammonium in the cytosol. Hydroxymethylbilane synthase (EC 4.3.1.8), encoded by WP_071430072.1.
- Hydroxymethylbilane → H2O + Uroporphyrinogen III in the cytosol. Uroporphyrinogen-III synthase (EC 4.2.1.75), encoded by WP_071430074.1.
- 4 H+ + Uroporphyrinogen III → 4 CO2 + Coproporphyrinogen III in the cytosol. Uroporphyrinogen decarboxylase (uroporphyrinogen III) (EC 4.1.1.37), no gene assigned.
- L-Glutamyl-tRNA(Glu) + H+ + NADPH → L-Glutamate 1-semialdehyde + NADP+ + TRNA (Glu) in the cytosol. Glutamyl-tRNA reductase (EC 1.2.1.70), encoded by WP_083389845.1.
- ATP + L-Glutamate + TRNA (Glu) → AMP + L-Glutamyl-tRNA(Glu) + Diphosphate in the cytosol. Glutamyl-tRNA synthetase (EC 6.1.1.24), encoded by WP_071429415.1.